A KEGG organism pathway
Organism: Sphingobacterium zhuxiongii (Prokaryotes > Bacteria > Bacteroidota > Sphingobacterium)
Genes are placed on KEGG's reference pathway by orthology. The organism may not use every step.

Reactions:
Phosphatidylcholine => Choline phosphate + 1,2-Diacyl-sn-glycerol. Phosphatidylcholine + H2O <=> 1,2-Diacyl-sn-glycerol + Choline phosphate (R01312, EC 3.1.4.3). Catalysed by phospholipase C: GFH32_07130.
sn-Glycerol 3-phosphate <=> Glycerone phosphate. sn-Glycerol 3-phosphate + NAD+ <=> Glycerone phosphate + NADH + H+ (R00842, EC 1.1.1.94). Catalysed by glycerol-3-phosphate dehydrogenase (NAD(P)+): GFH32_10730.
1-Acyl-sn-glycerol 3-phosphate => Phosphatidate. Phosphatidate + CoA <=> 1-Acyl-sn-glycerol 3-phosphate + Acyl-CoA (R02241, EC 2.3.1.51). Catalysed by 1-acyl-sn-glycerol-3-phosphate acyltransferase: GFH32_02965, GFH32_15110.
sn-Glycerol 3-phosphate <=> Glycerone phosphate. sn-Glycerol 3-phosphate + NADP+ <=> Glycerone phosphate + NADPH + H+ (R00844, EC 1.1.1.94). Catalysed by glycerol-3-phosphate dehydrogenase (NAD(P)+): GFH32_10730.
sn-Glycerol 3-phosphate <=> Glycerone phosphate. sn-Glycerol 3-phosphate + FAD <=> Glycerone phosphate + FADH2 (R00848, EC 1.1.5.3). Catalysed by glycerol-3-phosphate dehydrogenase: GFH32_07815.
sn-Glycerol 3-phosphate => CDP-glycerol. CTP + sn-Glycerol 3-phosphate <=> Diphosphate + CDP-glycerol (R00856, EC 2.7.7.39). Catalysed by glycerol-3-phosphate cytidylyltransferase: GFH32_17245.
sn-Glycerol 3-phosphate => 1-Acyl-sn-glycerol 3-phosphate. Acyl phosphate + sn-Glycerol 3-phosphate <=> 1-Acyl-sn-glycerol 3-phosphate + Orthophosphate (R12241, EC 2.3.1.275). Catalysed by acyl phosphate:glycerol-3-phosphate acyltransferase: plsY (GFH32_06545).
Phosphatidylethanolamine => Ethanolamine phosphate + 1,2-Diacyl-sn-glycerol. Phosphatidylethanolamine + H2O <=> 1,2-Diacyl-sn-glycerol + Ethanolamine phosphate (R02052, EC 3.1.4.3). Catalysed by phospholipase C: GFH32_07130.
Phosphatidylglycerol => 1,2-Diacyl-sn-glycerol + 1,2-Diacyl-sn-glycerol. Phosphatidylglycerol + H2O <=> 1,2-Diacyl-sn-glycerol + sn-Glycerol 3-phosphate (R02027, EC 3.1.4.3). Catalysed by phospholipase C: GFH32_07130.

Compounds on the reference map, across all species:
Acyl-CoA; L-Serine; Acetaldehyde; sn-Glycerol 3-phosphate; Glycerone phosphate; Choline; Phosphatidylcholine; Ethanolamine; CDP-diacylglycerol; CDP-choline; Phosphatidylglycerol; Ethanolamine phosphate; Phosphatidylethanolamine; Phosphatidate; CDP-glycerol; CDP-ethanolamine; Choline phosphate; sn-Glycerol 1-phosphate; 1,2-Diacyl-sn-glycerol; sn-Glycero-3-phosphocholine; 1-Acyl-sn-glycerol 3-phosphate; 1-Phosphatidyl-D-myo-inositol; N-Methylethanolamine phosphate; sn-Glycero-3-phosphoethanolamine; Phosphatidyl-N-methylethanolamine; Acetylcholine; Phosphatidylserine; Acylglycerone phosphate; 1-Acylglycerophosphoinositol; L-Serine-phosphoethanolamine; Phosphatidylglycerophosphate; 2-Acyl-sn-glycerol 3-phosphate; 1-Acyl-sn-glycero-3-phosphocholine; 2-Acyl-sn-glycero-3-phosphocholine; Phosphatidyl-N-dimethylethanolamine; 1-Acyl-sn-glycero-3-phosphoethanolamine; 3-(O-Geranylgeranyl)-sn-glycerol 1-phosphate; 2,3-Bis-(O-geranylgeranyl)-sn-glycerol 1-phosphate; 2-Acyl-sn-glycero-3-phosphoethanolamine; 2-Acyl-sn-glycero-3-phosphoserine; Aminoacyl-phosphatidylglycerol; Cardiolipin; Triethanolamine; Diethanolamine; Phosphodimethylethanolamine; CDP-2,3-bis-(O-geranylgeranyl)-sn-glycerol; 1-Acyl-sn-glycero-3-phosphoserine; 1-Acyl-sn-glycero-3-phosphoglycerol; Monolysocardiolipin; Diacylglycerylhomoserine; Diacylglyceryl-N,N,N-trimethylhomoserine; 2,3-Bis-(O-geranylgeranyl)-sn-glycero-1-phospho-L-serine; 2,3-Bis-(O-phytanyl)-sn-glycerol 1-phosphate; Heptaprenylglyceryl phosphate; Heptaprenylglycerol; Diacetylheptaprenylglycerol

Name of this pathway: Glycerophospholipid metabolism - Sphingobacterium zhuxiongii
KEGG pathway sphe00564
Class: Metabolism > Lipid metabolism

Modules complete in this genome:
Phosphatidylethanolamine (PE) biosynthesis, PA => PS => PE (M00093)

Related pathways:
Glycolysis / Gluconeogenesis; Glycine, serine and threonine metabolism; Glycerolipid metabolism; Inositol phosphate metabolism; Pyruvate metabolism
